UMP biosynthesis via salvage pathway in Streptococcus constellatus subsp. pharyngis SK1060 = CCUG 46377

Class: Pyrimidine metabolism. Proteins placed by automatic annotation (unreviewed entries).

Sub-pathway: UMP from uracil
Step 1 of 1: uracil phosphoribosyltransferase (EC 2.4.2.9). Genes: upp (ANG5_0692, F9P4R4)
  UMP + diphosphate = 5-phospho-alpha-D-ribose 1-diphosphate + uracil [RHEA:13017]

Sub-pathway: UMP from uridine
Step 1 of 1: uridine/cytidine kinase (EC 2.7.1.48). Genes: udk (ANG5_1246, F9P6P7)
  cytidine + ATP = CMP + ADP + H(+) [RHEA:24674]
  uridine + ATP = UMP + ADP + H(+) [RHEA:16825]
